Organism: Streptosporangium subroseum. Proteins placed by automatic annotation (unreviewed entries).

Sub-pathway: heme O from protoheme
Step 1 of 1: heme o synthase (EC 2.5.1.141). Genes: ctaB (SAMN05216276_103280, A0A239LEV2)
  heme b + (2E,6E)-farnesyl diphosphate + H2O = Fe(II)-heme o + diphosphate [RHEA:28070]

Pathway: heme O biosynthesis (porphyrin-containing compound metabolism) in Streptosporangium subroseum.
